Mismatch repair - Mustela nigripes (black-footed ferret)
KEGG pathway mnp03430
Organism: Mustela nigripes (black-footed ferret) (Eukaryotes > Animals > Mammals > Carnivora)
Projected from a reference pathway through KEGG orthologs, so not all of it need apply to this organism.
Class: Genetic Information Processing > Replication and repair

[Genes]
POLD1 (132006050): DNA polymerase delta catalytic subunit [K02327; EC 2.7.7.7]
POLD2 (132016069): DNA polymerase delta subunit 2 [K02328]
132017370: DNA polymerase delta subunit 2 [K02328]
SSBP1 (132014902): single-strand DNA-binding protein [K03111]
POLD3 (132024388): DNA polymerase delta subunit 3 isoform X1 [K03504]
POLD4 (132017952): DNA polymerase delta subunit 4 [K03505]
RPA1 (132003400): replication protein A 70 kDa DNA-binding subunit [K07466]
MLH1 (132011671): DNA mismatch repair protein MLH1 [K08734]
MSH2 (132021570): DNA mismatch repair protein MSH2 [K08735]
MSH3 (132027587): DNA mismatch repair protein MSH3 [K08736]
MSH6 (132021566): DNA mismatch repair protein MSH6 [K08737]
MLH3 (132000161): DNA mismatch repair protein MLH3 [K08739]
RPA2 (132001898): replication factor A2 [K10739]
RPA3 (132015919): replication factor A3 [K10740]
RPA4 (132007635): replication factor A4 [K10741]
EXO1 (132026059): exonuclease 1 [K10746; EC 3.1.-.-]
LIG1 (132005640): DNA ligase 1 [K10747; EC 6.5.1.1, 6.5.1.6, 6.5.1.7]
RFC1 (132005471): replication factor C subunit 1 [K10754]
RFC4 (132011952): replication factor C subunit 4 [K10755]
RFC2 (132026632): replication factor C subunit 2 [K10755]
RFC3 (132002971): replication factor C subunit 3 [K10756]
RFC5 (132023207): replication factor C subunit 5 [K10756]
PMS2 (132026486): DNA mismatch repair protein PMS2 [K10858]
